Tryptophan metabolism - Cloacibacillus porcorum
KEGG pathway cpor00380
Organism: Cloacibacillus porcorum (Prokaryotes > Bacteria > Synergistota > Cloacibacillus)
Projected from a reference pathway through KEGG orthologs, so not all of it need apply to this organism.
Class: Metabolism > Amino acid metabolism

Reactions
- Indole-3-acetaldehyde => Indole-3-acetate. Indole-3-acetaldehyde + NAD+ + H2O <=> Indole-3-acetate + NADH + H+ (R02678, EC 1.2.1.3). Catalysed by aldehyde dehydrogenase (NAD+): BED41_00575, BED41_15810.
- 3-Indoleacetonitrile => Indole-3-acetate. 3-Indoleacetonitrile + 2 H2O <=> Indole-3-acetate + Ammonia (R03093, EC 3.5.5.1). Catalysed by nitrilase: BED41_03630.
- Acetoacetyl-CoA => Acetyl-CoA. 2 Acetyl-CoA <=> CoA + Acetoacetyl-CoA (R00238, EC 2.3.1.9). Catalysed by acetyl-CoA C-acetyltransferase: BED41_01560, BED41_10190.
- 5-Hydroxyindoleacetaldehyde => 5-Hydroxyindoleacetate. 5-Hydroxyindoleacetaldehyde + NAD+ + H2O <=> 5-Hydroxyindoleacetate + H+ + NADH (R04903, EC 1.2.1.3). Catalysed by aldehyde dehydrogenase (NAD+): BED41_00575, BED41_15810.

Compounds on the reference map, across all species
Acetyl-CoA; L-Tryptophan; Anthranilate; 2-Oxoadipate; L-Kynurenine; Indolepyruvate; Acetoacetyl-CoA; Tryptamine; Indole; Glutaryl-CoA; 3-Hydroxyanthranilate; Indole-3-acetaldehyde; 5-Hydroxy-L-tryptophan; Serotonin; Crotonoyl-CoA; Indole-3-acetate; Indole-3-ethanol; N-Acetylserotonin; 7,8-Dihydroxykynurenate; (S)-3-Hydroxybutanoyl-CoA; 7,8-Dihydro-7,8-dihydroxykynurenate; 4-(2-Aminophenyl)-2,4-dioxobutanoate; Melatonin; 4-Hydroxy-2-quinolinecarboxylic acid; 2-Aminophenol; 2-Aminophenoxazin-3-one; N-Acetylisatin; 2-Aminomuconate; N-Acetylindoxyl; Xanthurenic acid; (Indol-3-yl)acetamide; L-Formylkynurenine; 2,3-Dihydroxyindole; Indole-3-acetaldehyde oxime; 3-Indoleacetonitrile; 3-Hydroxy-L-kynurenine; (Indol-3-yl)glycolaldehyde; gamma-Oxalocrotonate; 2-Formylaminobenzaldehyde; Quinolinate; 2-Aminomuconate semialdehyde; 2-Amino-3-carboxymuconate semialdehyde; 5-Hydroxyindoleacetaldehyde; 5-Hydroxyindoleacetate; 3-Hydroxykynurenamine; 4,8-Dihydroxyquinoline; 5-Hydroxykynurenamine; 4,6-Dihydroxyquinoline; Cinnavalininate; 5-(3'-Carboxy-3'-oxopropenyl)-4,6-dihydroxypicolinate; Formyl-N-acetyl-5-methoxykynurenamine; 6-Hydroxymelatonin; 3-Methylindolepyruvate; 4-(2-Amino-3-hydroxyphenyl)-2,4-dioxobutanoate; 5-Hydroxyindolepyruvate; Formyl-5-hydroxykynurenamine; 5-Hydroxy-N-formylkynurenine; 5-Hydroxykynurenine; 4-(2-Amino-5-hydroxyphenyl)-2,4-dioxobutanoate; Formylanthranilate; 5-(2'-Formylethyl)-4,6-dihydroxypicolinate; 5-(2'-Carboxyethyl)-4,6-dihydroxypicolinate; 5-(3'-Carboxy-3'-oxopropyl)-4,6-dihydroxypicolinate; Indoxyl; 5-Methoxytryptamine; 5-Methoxyindoleacetate; 6-Hydroxykynurenate; 8-Methoxykynurenate; 3-Methoxyanthranilate; 5-Hydroxyindoleacetylglycine; 3-Methyldioxyindole; 2-Formaminobenzoylacetate; Glucobrassicin; N-Methylserotonin; N-Methyltryptamine; Skatole; Picolinic acid; Indolylmethylthiohydroximate; Indolylmethyl-desulfoglucosinolate; S-(Indolylmethylthiohydroximoyl)-L-cysteine; N-Hydroxyl-tryptamine; (R)-(Indol-3-yl)lactate; 2-Oxoindole-3-acetate

Related pathways
- Glycolysis / Gluconeogenesis; Benzoate degradation; Phenylalanine, tyrosine and tryptophan biosynthesis; Aminobenzoate degradation; Nicotinate and nicotinamide metabolism
